Riboflavin biosynthesis in Oceanimonas doudoroffii

Class: Cofactor biosynthesis. Proteins placed by automatic annotation (unreviewed entries).

Sub-pathway: 2-hydroxy-3-oxobutyl phosphate from D-ribulose 5-phosphate
Step 1 of 1: 3,4-dihydroxy-2-butanone-4-phosphate synthase (EC 4.1.99.12). Genes: ribB (B6S08_15510, A0A233RBR9)
  D-ribulose 5-phosphate = (2S)-2-hydroxy-3-oxobutyl phosphate + formate + H(+) [RHEA:18457]

Sub-pathway: 5-amino-6-(D-ribitylamino)uracil from GTP
Step 1 of 4: GTP cyclohydrolase II (EC 3.5.4.25). Genes: ribA (B6S08_00675, A0A233RFC7)
  GTP + 4 H2O = 2,5-diamino-6-hydroxy-4-(5-phosphoribosylamino)-pyrimidine + formate + 2 phosphate + 3 H(+) [RHEA:23704]
Step 2 of 4: diaminohydroxyphosphoribosylaminopyrimidine deaminase (EC 3.5.4.26); 5-amino-6-(5-phosphoribosylamino)uracil reductase (EC 1.1.1.193). Genes: ribD (B6S08_15520, A0A233RBS5)
  2,5-diamino-6-hydroxy-4-(5-phosphoribosylamino)-pyrimidine + H2O + H(+) = 5-amino-6-(5-phospho-D-ribosylamino)uracil + NH4(+) [RHEA:21868]
  5-amino-6-(5-phospho-D-ribitylamino)uracil + NADP(+) = 5-amino-6-(5-phospho-D-ribosylamino)uracil + NADPH + H(+) [RHEA:17845]

Sub-pathway: riboflavin from 2-hydroxy-3-oxobutyl phosphate and 5-amino-6-(D-ribitylamino)uracil
Step 1 of 2: 6,7-dimethyl-8-ribityllumazine synthase (EC 2.5.1.78). Genes: ribH (B6S08_15480, A0A233RBQ4)
  (2S)-2-hydroxy-3-oxobutyl phosphate + 5-amino-6-(D-ribitylamino)uracil = 6,7-dimethyl-8-(1-D-ribityl)lumazine + phosphate + 2 H2O + H(+) [RHEA:26152]
